Osmoregulated periplasmic glucan (OPG) biosynthesis in Szabonella alba

Class: Glycan metabolism. Proteins placed by automatic annotation (unreviewed entries).

Other members. Genes: JL811_04465 (A0A8K0VA72)
